# Vesicle trafficking > endocytic trafficking > Retromer-mediated protein recycling > BLOC-1 regulatory complex > component BLOS2

Organism: Lolium perenne
Source: MapMan bin assignment (PLAZA 5.0)

Genes assigned to this bin (1):
- V3.Lp_chr6_0G5840

Identifier: 22.4.2.4.2
Parent bin: Vesicle trafficking > endocytic trafficking > Retromer-mediated protein recycling > BLOC-1 regulatory complex
